One subsystem of EMBL GEMs Nocardia jiangxiensis NBRC 101359, a genome-scale metabolic model of Nocardia jiangxiensis NBRC 101359: 3 reactions and 6 genes.
The model file names no subsystems; reactions are grouped by the subsystem or pathway that their identifiers have in BiGG, VMH, KEGG or MetaCyc, so a group may be only a fragment of its pathway.

1. L-alanine dehydrogenase, EC 1.4.1.1
   L-Alanine + H2O + NAD+ → H+ + NADH + Ammonium + Pyruvate  (cytosol)
   Genes: WP_040818383.1 or WP_040821914.1

2. Pyridoxal-5-phosphate synthase
   Glyceraldehyde 3-phosphate + L-Glutamine + Alpha-D-Ribose 5-phosphate → L-Glutamate + H+ + 3 H2O + Phosphate + Pyridoxal 5'-phosphate  (cytosol)
   Genes: WP_040825196.1 and WP_040825198.1

3. Ornithine transacetylase, EC 2.3.1.35
   N2-Acetyl-L-ornithine + L-Glutamate ⇌ N-Acetyl-L-glutamate + Ornithine  (cytosol)
   Genes: WP_040821593.1 or WP_040828025.1

Subsystem: Amino Acid Metabolism